EMBL GEMs Acinetobacter harbinensis HITLi 7: Citric Acid Cycle
Organism: Acinetobacter harbinensis HITLi 7
11 reactions and 16 genes.
The model file names no subsystems; reactions are grouped by the subsystem or pathway that their identifiers have in BiGG, VMH, KEGG or MetaCyc, so a group may be only a fragment of its pathway.

1. Oxoglutarate dehydrogenase (dihydrolipoamide S-succinyltransferase), EC 2.3.1.61
   Coenzyme A + S Succinyldihydrolipoamide => Succinyl-CoA + Dihydrolipoamide  (cytosol)
   Genes: WP_039621540.1

2. Succinyl-CoA synthetase (ADP-forming), EC 6.2.1.5
   ATP + Coenzyme A + Succinate <=> ADP + Phosphate + Succinyl-CoA  (cytosol)
   Genes: WP_039621544.1 and WP_039621546.1

3. Fumarase, EC 4.2.1.2
   Fumarate + H2O <=> L-Malate  (cytosol)
   Genes: WP_039621123.1 or WP_039622208.1

4. Malate dehydrogenase, EC 1.1.1.37
   L-Malate + Nicotinamide adenine dinucleotide <=> H+ + Nicotinamide adenine dinucleotide - reduced + Oxaloacetate  (cytosol)
   Genes: WP_039619754.1

5. Citrate synthase, EC 2.3.3.3
   Acetyl-CoA + H2O + Oxaloacetate => Citrate + Coenzyme A + H+  (cytosol)
   Genes: WP_039621531.1

6. Aconitase, EC 4.2.1.3
   Citrate <=> Isocitrate  (cytosol)
   Genes: WP_039622436.1

7. Aconitase (half-reaction B, Isocitrate hydro-lyase), EC 4.2.1.3
   Cis-Aconitate + H2O <=> Isocitrate  (cytosol)
   Genes: WP_039622436.1

8. Isocitrate dehydrogenase (NADP), EC 1.1.1.42
   Isocitrate + Nicotinamide adenine dinucleotide phosphate <=> 2-Oxoglutarate + CO2 + Nicotinamide adenine dinucleotide phosphate - reduced  (cytosol)
   Genes: WP_039621803.1 or WP_039621807.1

9. 2-Oxogluterate dehydrogenase, EC 2.3.1.61
   2-Oxoglutarate + Coenzyme A + Nicotinamide adenine dinucleotide => CO2 + Nicotinamide adenine dinucleotide - reduced + Succinyl-CoA  (cytosol)
   Genes: WP_039621540.1 and WP_039621542.1 and WP_039623824.1

10. Aconitase (half-reaction A, Citrate hydro-lyase), EC 4.2.1.3
   Citrate <=> Cis-Aconitate + H2O  (cytosol)
   Genes: WP_039622436.1

11. Succinate dehydrogenase, EC 1.3.5.1
   Flavin adenine dinucleotide reduced + Fumarate => Flavin adenine dinucleotide oxidized + Succinate  (cytosol)
   Genes: WP_039621533.1 and WP_039621535.1 and WP_039621537.1 and WP_039621539.1